Organism: Paenibacillus albicereus. Proteins placed by automatic annotation (unreviewed entries).

Member: dTDP-4-dehydrorhamnose 3,5-epimerase (EC 5.1.3.13). Genes: rfbC (HGI30_05845, A0A6H2GUR3), rfbC (HGI30_21635, A0A6H2H3F5)
  dTDP-4-dehydro-6-deoxy-alpha-D-glucose = dTDP-4-dehydro-beta-L-rhamnose [RHEA:16969]
Other members. Genes: rfbD (HGI30_05855, A0A6H2GUN3), HGI30_07515 (A0A6H2GW95), rfbD (HGI30_21625, A0A6H2H4D8)

Pathway: dTDP-L-rhamnose biosynthesis (carbohydrate biosynthesis) in Paenibacillus albicereus.
